UMP biosynthesis via de novo pathway in Thermothelomyces thermophilus ATCC 42464

Class: Pyrimidine metabolism. Proteins placed by automatic annotation (unreviewed entries).

Sub-pathway: (S)-dihydroorotate from bicarbonate
Step 2 of 3: aspartate carbamoyltransferase (EC 2.1.3.2); carbamoyl-phosphate synthase (glutamine-hydrolyzing) (EC 6.3.5.5); carbamoyl-phosphate synthase (ammonia) (EC 6.3.4.16); glutaminase (EC 3.5.1.2). Genes: MYCTH_2299023 (G2Q4C4)
  carbamoyl phosphate + L-aspartate = N-carbamoyl-L-aspartate + phosphate + H(+) [RHEA:20013]
  hydrogencarbonate + L-glutamine + 2 ATP + H2O = carbamoyl phosphate + L-glutamate + 2 ADP + phosphate + 2 H(+) [RHEA:18633]
  hydrogencarbonate + NH4(+) + 2 ATP = carbamoyl phosphate + 2 ADP + phosphate + 2 H(+) [RHEA:18029]
  L-glutamine + H2O = L-glutamate + NH4(+) [RHEA:15889]

Sub-pathway: UMP from orotate
Step 1 of 2: orotate phosphoribosyltransferase (EC 2.4.2.10). Genes: MYCTH_2299207 (G2Q572)
  orotidine 5'-phosphate + diphosphate = orotate + 5-phospho-alpha-D-ribose 1-diphosphate [RHEA:10380]

Not placed at a step:
Member: dihydroorotate oxidase (fumarate) (EC 1.3.98.1). Genes: MYCTH_2302739 (G2Q8C8)
  (S)-dihydroorotate + fumarate = orotate + succinate [RHEA:30059]
Other members. Genes: MYCTH_2302752 (G2Q8D3), MYCTH_2311494 (G2QP75)
